3,8-divinyl-chlorophyllide a biosynthesis I (aerobic, light-dependent)

Organism: Beta vulgaris subsp. vulgaris
Source: SugarbeetCyc enzyme list, placed on PMN pathways by enzyme name (computationally predicted pathway/genome database)

Steps:
1. uroporphyrinogen-III + 4 H+ => coproporphyrinogen III + 4 CO2 (EC 4.1.1.37; UROGENDECARBOX-RXN)
   enzyme: uroporphyrinogen decarboxylase, encoded by BV4_085710_GDZH, BV2_029980_YOCQ
2. coproporphyrinogen III + dioxygen + 2 H+ => protoporphyrinogen IX + 2 CO2 + 2 H2O (EC 1.3.3.3; RXN0-1461)
   enzyme: coproporphyrinogen III oxidase, encoded by BV3_066410_QAJU
3. protoporphyrinogen IX + 3 dioxygen => protoporphyrin IX + 3 hydrogen peroxide (EC 1.3.3.4; PROTOPORGENOXI-RXN)
   enzyme: protoporphyrinogen oxidase, encoded by BV2_045530_EGCI, BV2_046990_TWQR
4. ATP + protoporphyrin IX + Mg2+ + H2O => 3 H+ + Mg-protoporphyrin + phosphate + ADP (EC 6.6.1.1; RXN1F-20)
   enzyme: magnesium chelatase, encoded by BV7_172830_CNTW, BV8_182050_XADP, BV4_073360_DRFN, BV3_061530_MKUT
5. S-adenosyl-L-methionine + Mg-protoporphyrin => S-adenosyl-L-homocysteine + magnesium-protoporphyrin IX 13-monomethyl ester (EC 2.1.1.11; RXN-MG-PROTOPORPHYRIN-METHYLESTER-SYN)
   enzyme: S-adenosyl-L-methionine:Mg-protoporphyrin IX methyltransferase, encoded by BV7_180360_ZWDT, BV_018580_SNAG
6. magnesium-protoporphyrin IX 13-monomethyl ester + dioxygen + NADPH + H+ => 131-hydroxy-magnesium-protoporphyrin IX 13-monomethyl ester + NADP+ + H2O (EC 1.14.13.81; RXN-5282)
   enzyme: magnesium-protoporphyrin-IX 13-monomethyl ester,NADPH:oxygen monooxygenase, encoded by BV3_064120_IIQG, BV6_138620_PHHJ
7. 131-hydroxy-magnesium-protoporphyrin IX 13-monomethyl ester + NADPH + H+ + dioxygen => 131-oxo-magnesium-protoporphyrin IX 13-monomethyl ester + NADP+ + 2 H2O (EC 1.14.13.81; RXN-5283)
   enzyme: 131-hydroxy-magnesium-protoporphyrin IX 13-monomethyl ester 13-dehydrogenase, encoded by BV3_064120_IIQG, BV6_138620_PHHJ
8. 131-oxo-magnesium-protoporphyrin IX 13-monomethyl ester + dioxygen + NADPH => 3,8-divinyl protochlorophyllide a + NADP+ + 2 H2O (EC 1.14.13.81; RXN-5284)
   enzyme: 131-oxo-magnesium-protoporphyrin IX 13-monomethyl ester dehydrogenase, encoded by BV3_064120_IIQG, BV6_138620_PHHJ
9. 3,8-divinyl protochlorophyllide a + NADPH + H+ + hν => NADP+ + 3,8-divinyl chlorophyllide a (EC 1.3.1.33; RXN-5285)
   no enzyme is linked to this step in the database

Genes (13): BV4_085710_GDZH, BV2_029980_YOCQ, BV3_066410_QAJU, BV2_045530_EGCI, BV2_046990_TWQR, BV7_172830_CNTW, BV8_182050_XADP, BV4_073360_DRFN, BV3_061530_MKUT, BV7_180360_ZWDT, BV_018580_SNAG, BV3_064120_IIQG, BV6_138620_PHHJ

Identifier: CHLOROPHYLL-SYN
Synonyms: light-dependent aerobic 3,8-divinyl-chlorophyllide a biosynthesis I; light-dependent aerobic chlorophyllide a biosynthesis I
Pathway class: Chlorophyllide a Biosynthesis
Linked pathways: chlorophyllide a -> chlorophyll a biosynthesis I; uroporphyrinogen-III -> tetrapyrrole biosynthesis I (from glutamate)
Evidence in the reference record: computational, experimental
References: PMID 1392602, 7889936, 20127142, 8616232

Summary (from the reference record of this pathway):
General Information: Chlorophyll is a green photosynthetic pigment found in photosynthetic plants, algae, and bacteria. Its name is derived from ancient Greek: chloros = green and phyllon = leaf. Chlorophyll absorbs mostly in the blue and, to a lesser extent, red portions of the electromagnetic spectrum, hence its intense green color. There are several variants of chlorophyll (for example, see chlorophyll cycle for the biosynthesis of chlorophyll b and bacteriochlorophyll a biosynthesis for the biosynthesis of bacteriochlorophyll a). T This pathway describes the formation of chlorophyllide a, an important intermediate in the biosynthesis of all chlorophylls. About This Pathway The biosynthetic pathway of chlorophylls begins with the condensation of eight molecules of 5-aminolevulinate (ALA, originating from L-glutamate) to uroporphyrinogen-III, the first cyclic tetrapyrrole (see tetrapyrrole biosynthesis I (from glutamate)). This compound is then sequentially converted to protoporphyrin IX, which is the branch-point intermediate to hemes and chlorophylls. The incorporation of Mg2+ into protoporphyrin IX occurs at the next step, resulting in the formation of Mg-protoporphyrin (MgP). A methyl transferase subsequently converts MgP into magnesium-protoporphyrin IX 13-monomethyl ester (MgPMME), which is the substrate for a cyclase reaction, involving molecular oxygen. The cyclase forms 3,8-divinyl protochlorophyllide a, an intermediate that contains a fifth ring (ring E), characteristic of all chlorophylls. Finally, a combined action by 3,8-divinyl protochlorophyllide a 8-vinyl-reductase (NADPH) and protochlorophyllide oxidoreductase results in the light-dependent formation of chlorophyllide a. This biosynthetic pathway, which occurs in all aerobic photosynthetic organisms, has been described through genetic analysis of bacterial mutants and in vitro reconstitution of individual reactions [PMID 9442890, 12242396, 14617630].
